# Protein export - Natrarchaeobaculum aegyptiacum
KEGG pathway naj03060
Organism: Natrarchaeobaculum aegyptiacum (Prokaryotes > Archaea > Methanobacteriota > Natrarchaeobaculum)
Derived from the reference map by orthology, which does not show that the pathway is active here.
Class: Genetic Information Processing > Folding, sorting and degradation

Genes:
B1756_01455: preprotein translocase subunit SecY [K03076]
B1756_05605: preprotein translocase subunit SecD [K03072]
B1756_05610: preprotein translocase subunit SecF [K03074]
B1756_08765: signal recognition particle protein [K03106; EC 3.6.5.4]
ffs (B1756_17090): signal recognition particle sRNA [K01983]
B1756_07605: signal recognition particle-docking protein FtsY [K03110]
B1756_04625: protein translocase SEC61 complex subunit gamma [K07342]
B1756_18920: signal recognition particle protein Srp19 [K03105]
B1756_16375: arsenic-transporting ATPase [K01551; EC 7.3.2.7, 7.3.-.-]
B1756_07835: arsenic-transporting ATPase [K01551; EC 7.3.2.7, 7.3.-.-]
B1756_13880: ATPase [K01551; EC 7.3.2.7, 7.3.-.-]
B1756_01640: Sec-independent protein translocase TatA [K03116]
B1756_07890: translocase [K03118]
B1756_07895: translocase [K03118]
B1756_18245: signal peptidase I [K13280; EC 3.4.21.89]
B1756_08110: S26 family signal peptidase [K13280; EC 3.4.21.89]
B1756_11585: signal peptidase I [K13280; EC 3.4.21.89]
